# Glycerophospholipid metabolism - Pseudomonas savastanoi pv. phaseolicola 1448A
KEGG pathway psp00564
Organism: Pseudomonas savastanoi pv. phaseolicola 1448A (Prokaryotes > Bacteria > other Gammaproteobacteria > Pseudomonas)
Genes are placed on KEGG's reference pathway by orthology. The organism may not use every step.
Class: Metabolism > Lipid metabolism

## Phosphatidylethanolamine (PE) biosynthesis, PA => PS => PE (module M00093, complete in this genome)
Step 1: Phosphatidate => CDP-diacylglycerol. CTP + Phosphatidate <=> Diphosphate + CDP-diacylglycerol (R01799, EC 2.7.7.41). Catalysed by phosphatidate cytidylyltransferase: cdsA (PSPPH_3835).
Step 2: CDP-diacylglycerol => Phosphatidylserine. CDP-diacylglycerol + L-Serine <=> CMP + Phosphatidylserine (R01800, EC 2.7.8.8). Catalysed by CDP-diacylglycerol---serine O-phosphatidyltransferase: pssA1 (PSPPH_0875).
Step 3: Phosphatidylserine => Phosphatidylethanolamine. Phosphatidylserine <=> Phosphatidylethanolamine + CO2 (R02055, EC 4.1.1.65). Catalysed by phosphatidylserine decarboxylase: PSPPH_0552.

## Further reactions
* 1,2-Diacyl-sn-glycerol => Phosphatidate. ATP + 1,2-Diacyl-sn-glycerol <=> ADP + Phosphatidate (R02240, EC 2.7.1.107). Catalysed by diacylglycerol kinase (ATP): dgkA (PSPPH_3799).
* sn-Glycero-3-phosphocholine => sn-Glycerol 3-phosphate + Choline. sn-Glycero-3-phosphocholine + H2O <=> Choline + sn-Glycerol 3-phosphate (R01030, EC 3.1.4.46). Catalysed by glycerophosphoryl diester phosphodiesterase: PSPPH_1857, glpQ (PSPPH_3162), PSPPH_4534.
* sn-Glycerol 3-phosphate <=> Glycerone phosphate. sn-Glycerol 3-phosphate + NAD+ <=> Glycerone phosphate + NADH + H+ (R00842, EC 1.1.1.94). Catalysed by glycerol-3-phosphate dehydrogenase (NAD(P)+): gpsA (PSPPH_1994).
* 1-Acyl-sn-glycerol 3-phosphate => Phosphatidate. Phosphatidate + CoA <=> 1-Acyl-sn-glycerol 3-phosphate + Acyl-CoA (R02241, EC 2.3.1.51). Catalysed by 1-acyl-sn-glycerol-3-phosphate acyltransferase: plsC (PSPPH_0009).
* sn-Glycerol 3-phosphate <=> Glycerone phosphate. sn-Glycerol 3-phosphate + NADP+ <=> Glycerone phosphate + NADPH + H+ (R00844, EC 1.1.1.94). Catalysed by glycerol-3-phosphate dehydrogenase (NAD(P)+): gpsA.
* sn-Glycerol 3-phosphate <=> Glycerone phosphate. sn-Glycerol 3-phosphate + FAD <=> Glycerone phosphate + FADH2 (R00848, EC 1.1.5.3). Catalysed by glycerol-3-phosphate dehydrogenase: glpD (PSPPH_3901).
* sn-Glycerol 3-phosphate => 1-Acyl-sn-glycerol 3-phosphate. sn-Glycerol 3-phosphate + Acyl-CoA <=> 1-Acyl-sn-glycerol 3-phosphate + CoA (R00851, EC 2.3.1.15). Catalysed by glycerol-3-phosphate O-acyltransferase: plsB (PSPPH_3853).
* sn-Glycerol 3-phosphate => 1-Acyl-sn-glycerol 3-phosphate. Acyl phosphate + sn-Glycerol 3-phosphate <=> 1-Acyl-sn-glycerol 3-phosphate + Orthophosphate (R12241, EC 2.3.1.275). Catalysed by acyl phosphate:glycerol-3-phosphate acyltransferase: PSPPH_0623.
* Ethanolamine <=> Acetaldehyde. Ethanolamine <=> Acetaldehyde + Ammonia (R00749, EC 4.3.1.7). Catalysed by ethanolamine ammonia-lyase large subunit: eutB (PSPPH_4667); ethanolamine ammonia-lyase small subunit: eutC (PSPPH_4668).
* sn-Glycero-3-phosphoethanolamine => Ethanolamine + sn-Glycerol 3-phosphate. sn-Glycero-3-phosphoethanolamine + H2O <=> Ethanolamine + sn-Glycerol 3-phosphate (R01470, EC 3.1.4.46). Catalysed by glycerophosphoryl diester phosphodiesterase: PSPPH_1857, glpQ, PSPPH_4534.
* CDP-diacylglycerol => Phosphatidylglycerophosphate. CDP-diacylglycerol + sn-Glycerol 3-phosphate <=> CMP + Phosphatidylglycerophosphate (R01801, EC 2.7.8.5). Catalysed by CDP-diacylglycerol---glycerol-3-phosphate 3-phosphatidyltransferase: pgsA (PSPPH_2330).
* Phosphatidylglycerol => Cardiolipin. 2 Phosphatidylglycerol <=> Cardiolipin + Glycerol (R07390, EC 2.7.8.-). Catalysed by cardiolipin synthase A/B: PSPPH_3197, PSPPH_4049, cls (PSPPH_5161).
* Phosphatidylglycerol => Cardiolipin. Phosphatidylglycerol + Phosphatidylethanolamine <=> Cardiolipin + Ethanolamine (R11062, EC 2.7.8.-). Catalysed by cardiolipin synthase C: PSPPH_0217.
* CDP-diacylglycerol => Phosphatidylcholine. CDP-diacylglycerol + Choline <=> CMP + Phosphatidylcholine (R05794, EC 2.7.8.24). Catalysed by phosphatidylcholine synthase: PSPPH_0901.

## Other genes on the map
* PSPPH_4772: conserved hypothetical protein [K21830; EC 3.1.3.75]

## Modules complete in this genome
* Phosphatidylethanolamine (PE) biosynthesis, PA => PS => PE (M00093)
